Lipopolysaccharide biosynthesis in Flaviaestuariibacter flavus

Class: Bacterial outer membrane biogenesis. Proteins placed by automatic annotation (unreviewed entries).

Member: 3-deoxy-8-phosphooctulonate synthase (EC 2.5.1.55). Genes: EPD60_15670 (A0A4R1B760)
  D-arabinose 5-phosphate + phosphoenolpyruvate + H2O = 3-deoxy-alpha-D-manno-2-octulosonate-8-phosphate + phosphate [RHEA:14053]
